Organism: Mus musculus
Source: Rat Genome Database disease ontology annotations
Evidence codes: ISO sequence orthology

Genes annotated directly (1):
- Ncf4 (neutrophil cytosolic factor 4): ISO from OMIM; ISO from ClinVar PMID:24033266

Disease: autosomal recessive chronic granulomatous disease 3
A chronic granulomatous disease characterized by that autosomal recessive inheritance has material basis in mutation in the NCF4 gene on chromosome 22q12.
Identifier: DOID:0070194
Synonyms: autosomal recessive CGD, cytochrome B-positive, type III; autosomal recessive chronic granulomatous disease cytochrome b-positive type III; CDG3; CGD3; chronic granulomatous disease, due to NCF4 deficiency; GRANULOMATOUS DISEASE, CHRONIC, AUTOSOMAL RECESSIVE, CYTOCHROME B-POSITIVE, TYPE 3
Parent terms: is a autosomal recessive disease; is a chronic granulomatous disease
